Valine, leucine and isoleucine degradation in Vibrio sonorensis CAIM 1076
Subsystem of EMBL GEMs Vibrio sonorensis CAIM 1076, a genome-scale metabolic model of Vibrio sonorensis CAIM 1076. It holds 5 reactions and 1 gene.
The model file names no subsystems; reactions are grouped by the subsystem or pathway that their identifiers have in BiGG, VMH, KEGG or MetaCyc, so a group may be only a fragment of its pathway.

1. 3-hydroxyacyl-CoA dehydratase (3-hydroxyisobutyryl-CoA) (mitochondria) (ECOAH12), EC 4.2.1.17
   H2O + 2-Methylprop-2-enoyl-CoA => (S)-3-Hydroxyisobutyryl-CoA  (cytosol)

2. 2 Methylprop 2 enoyl CoA  2 Methylbut 2 enoyl CoA (ECOAH9ir), EC 4.2.1.17
   H2O + Trans-2-Methylbut-2-enoyl-CoA <=> (S)-3-Hydroxy-2-methylbutyryl-CoA  (cytosol)
   Genes: WP_070966885.1

3. 3 hydroxyacyl CoA dehydrogenase  2 Methylacetoacetyl CoA (HACD9), EC 1.1.1.35
   NAD+ + (S)-3-Hydroxy-2-methylbutyryl-CoA <=> H+ + NADH + 2-Methyl-3-acetoacetyl-CoA  (cytosol)

4. 2-Methylacetyl-CoA thiolase (MACCOAT), EC 2.3.1.9
   CoA + 2-Methyl-3-acetoacetyl-CoA => Acetyl-CoA + Propanoyl-CoA  (cytosol)

5. 2-oxoisovalerate dehydrogenase (acylating; 3-methyl-2-oxopentanoate) (OIVD3), EC 1.2.1.25
   (S)-3-Methyl-2-oxopentanoate + CoA + NAD+ => CO2 + NADH + 2-Methylbutanoyl-CoA  (cytosol)